Organism: Nitrospirillum viridazoti CBAmc. Proteins placed by automatic annotation (unreviewed entries).

Sub-pathway: glutaryl-CoA from L-lysine
Step 6 of 6: dihydrolipoyllysine-residue succinyltransferase (EC 2.3.1.61). Genes: Y958_10810 (A0A248JRZ9)
  N(6)-[(R)-dihydrolipoyl]-L-lysyl-[protein] + succinyl-CoA = N(6)-[(R)-S(8)-succinyldihydrolipoyl]-L-lysyl-[protein] + CoA [RHEA:15213]

Pathway: L-lysine degradation via saccharopine pathway (amino-acid degradation) in Nitrospirillum viridazoti CBAmc.
